Organism: Metschnikowia aff. pulcherrima. Proteins placed by automatic annotation (unreviewed entries).

Sub-pathway: (S)-malate from isocitrate
Step 2 of 2: malate synthase (EC 2.3.3.9). Genes: MPUL0C01340 (METSCH_C01340, A0A4P6XLN6)
  glyoxylate + acetyl-CoA + H2O = (S)-malate + CoA + H(+) [RHEA:18181]

Pathway: glyoxylate cycle (carbohydrate metabolism) in Metschnikowia aff. pulcherrima.
